Organism: Sitta europaea. Proteins placed by automatic annotation (unreviewed entries).

Sub-pathway: betaine aldehyde from choline (cytochrome c reductase route)
Step 1 of 1: choline dehydrogenase (EC 1.1.99.1). Genes: Chdh (SITEUR_R12740, A0A7L1VFW3)
  choline + A = betaine aldehyde + AH2 [RHEA:17433]

Pathway: betaine biosynthesis via choline pathway (amine and polyamine biosynthesis) in Sitta europaea.
